A KEGG organism pathway
Organism: Pasteurella aerogenes (Prokaryotes > Bacteria > other Gammaproteobacteria > unclassified Pasteurellaceae)
Genes are placed on KEGG's reference pathway by orthology. The organism may not use every step.

[Reactions]
* L-Tyrosine <=> 3-(4-Hydroxyphenyl)pyruvate. L-Tyrosine + 2-Oxoglutarate <=> 3-(4-Hydroxyphenyl)pyruvate + L-Glutamate (R00734, EC 2.6.1.1, 2.6.1.9). Catalysed by aspartate aminotransferase: aspC_1 (NCTC13378_00990); histidinol-phosphate aminotransferase: hisC1 (NCTC13378_00398), hisC2 (NCTC13378_00471).
* Prephenate => 3-(4-Hydroxyphenyl)pyruvate. Prephenate + NAD+ <=> 3-(4-Hydroxyphenyl)pyruvate + CO2 + NADH + H+ (R01728, EC 1.3.1.12). Catalysed by chorismate mutase / prephenate dehydrogenase: tyrA (NCTC13378_00867).

The pathway described above: Novobiocin biosynthesis - Pasteurella aerogenes
KEGG pathway paet00401
Class: Metabolism > Biosynthesis of other secondary metabolites
